Clusters of the STRING functional association network
Organism: Ustilaginoidea virens

MHC class II antigen presentation, and Septin ring: UV8b_8317, UV8b_7881, UV8b_6733, UV8b_6361, UV8b_7809, UV8b_6172, UV8b_5759, UV8b_5249, UV8b_5151, UV8b_7606, UV8b_5488, UV8b_6019, UV8b_6500, UV8b_6405, UV8b_3811, UV8b_4279, UV8b_6171, UV8b_5833, UV8b_5687, UV8b_4280, UV8b_4559, UV8b_3091, UV8b_2446, UV8b_3743, UV8b_3808, UV8b_1773, UV8b_1788, UV8b_1337, UV8b_1683, UV8b_567, UV8b_2408, UV8b_3256, UV8b_707, UV8b_1338, UV8b_2410, UV8b_242, UV8b_367, UV8b_492, UV8b_174, UV8b_265
Aspartic-type peptidase activity, and Serine carboxypeptidase: UV8b_8317, UV8b_7881, UV8b_6733, UV8b_6361, UV8b_7809, UV8b_6172, UV8b_5759, UV8b_5151, UV8b_7606, UV8b_5488, UV8b_6019, UV8b_6500, UV8b_6405, UV8b_6171, UV8b_5833, UV8b_5687, UV8b_4559, UV8b_3091, UV8b_3743, UV8b_1337, UV8b_1683, UV8b_1338, UV8b_242, UV8b_492, UV8b_174, UV8b_265
Aspartic-type peptidase activity, and Serine carboxypeptidase: UV8b_8317, UV8b_7881, UV8b_7606, UV8b_6019, UV8b_6500, UV8b_6405, UV8b_5833, UV8b_5687, UV8b_4559, UV8b_3091, UV8b_1337, UV8b_1683, UV8b_1338, UV8b_242, UV8b_174
Aspartic-type peptidase activity, and Serine carboxypeptidase: UV8b_7881, UV8b_7606, UV8b_6405, UV8b_5833, UV8b_3091, UV8b_1337, UV8b_1683, UV8b_1338, UV8b_242, UV8b_174
Mixed, incl. Phosphatase regulator activity, and Protein phosphatase 2A homologues, catalytic domain.: UV8b_8003, UV8b_6397, UV8b_6335, UV8b_7941, UV8b_7360, UV8b_4945, UV8b_5564, UV8b_6144, UV8b_6484, UV8b_5917, UV8b_6757, UV8b_5872, UV8b_5877, UV8b_6048, UV8b_5812, UV8b_4010, UV8b_5354, UV8b_6049, UV8b_3586, UV8b_4011, UV8b_4824, UV8b_4630, UV8b_2142, UV8b_2192, UV8b_4624, UV8b_3633, UV8b_2257, UV8b_1395, UV8b_3364, UV8b_3409, UV8b_2593, UV8b_647, UV8b_2705, UV8b_2599, UV8b_648, UV8b_704, UV8b_670, UV8b_720, UV8b_294, UV8b_324, UV8b_504, UV8b_410
Eukaryotic aspartyl protease, and Aspartic peptidase, active site: UV8b_7881, UV8b_7606, UV8b_6405, UV8b_1337, UV8b_242
Mixed, incl. Lysosomal oligosaccharide catabolism, and Aminopeptidase I zinc metalloprotease (M18): UV8b_6172, UV8b_5759, UV8b_6171, UV8b_3743, UV8b_492, UV8b_265
Phosphatase regulator activity, and Protein phosphatase 2A homologues, catalytic domain.: UV8b_8003, UV8b_4945, UV8b_5564, UV8b_6144, UV8b_6484, UV8b_6757, UV8b_5872, UV8b_5877, UV8b_4010, UV8b_5354, UV8b_3586, UV8b_4011, UV8b_2142, UV8b_4624, UV8b_2257, UV8b_2593, UV8b_2705, UV8b_720, UV8b_294, UV8b_324, UV8b_504, UV8b_410
Septin ring: UV8b_5249, UV8b_4279, UV8b_4280, UV8b_1773, UV8b_1788, UV8b_567, UV8b_2408, UV8b_3256, UV8b_2410, UV8b_367
Septin complex: UV8b_4279, UV8b_4280, UV8b_567, UV8b_3256, UV8b_2410
Magnesium-dependent protein serine/threonine phosphatase complex, and Cyclin A/B1/B2 associated events during G2/M transition: UV8b_4945, UV8b_5564, UV8b_6144, UV8b_6484, UV8b_5872, UV8b_5877, UV8b_4010, UV8b_5354, UV8b_3586, UV8b_4011, UV8b_2142, UV8b_4624, UV8b_2705, UV8b_294, UV8b_324, UV8b_504, UV8b_410
Protein phosphatase 4 complex, and Phosphotyrosyl phosphate activator (PTPA) protein: UV8b_4945, UV8b_5564, UV8b_6144, UV8b_5872, UV8b_3586, UV8b_294
Zn_pept, and Carboxypeptidase activation peptide: UV8b_7256, UV8b_5737, UV8b_5738, UV8b_89, UV8b_434
Mixed, incl. Gluconeogenesis, and Peptide transport: UV8b_8295, UV8b_7631, UV8b_7260, UV8b_6965, UV8b_7695, UV8b_7118, UV8b_7006, UV8b_7453, UV8b_6913, UV8b_6389, UV8b_4288, UV8b_4393, UV8b_6323, UV8b_3796, UV8b_4852, UV8b_3307, UV8b_4243, UV8b_3288, UV8b_4989, UV8b_4834, UV8b_2411, UV8b_4635, UV8b_2742, UV8b_4735, UV8b_3503, UV8b_3839, UV8b_1757, UV8b_3639, UV8b_3422, UV8b_1409, UV8b_3294, UV8b_1599, UV8b_3097, UV8b_3295, UV8b_923, UV8b_2582, UV8b_3675, UV8b_1028, UV8b_1063, UV8b_1123, UV8b_3236, UV8b_56, UV8b_146, UV8b_1780, UV8b_1411, UV8b_2031, UV8b_487, UV8b_724, UV8b_53, UV8b_63, UV8b_725, UV8b_40, UV8b_70, UV8b_355
Mixed, incl. Monobactam biosynthesis, and Negative regulation of mitochondrion organization: UV8b_8295, UV8b_7631, UV8b_7260, UV8b_6965, UV8b_7118, UV8b_7006, UV8b_6913, UV8b_6389, UV8b_4288, UV8b_4393, UV8b_6323, UV8b_3307, UV8b_4243, UV8b_3288, UV8b_4989, UV8b_2742, UV8b_4735, UV8b_3503, UV8b_3639, UV8b_1409, UV8b_3294, UV8b_1599, UV8b_3097, UV8b_3295, UV8b_923, UV8b_2582, UV8b_3675, UV8b_1028, UV8b_1063, UV8b_1123, UV8b_3236, UV8b_56, UV8b_1411, UV8b_487, UV8b_724, UV8b_725
Mixed, incl. Monobactam biosynthesis, and Negative regulation of mitochondrion organization: UV8b_7631, UV8b_7260, UV8b_6965, UV8b_7006, UV8b_6913, UV8b_6389, UV8b_4288, UV8b_4393, UV8b_3307, UV8b_4243, UV8b_3288, UV8b_4989, UV8b_2742, UV8b_4735, UV8b_3503, UV8b_3639, UV8b_1409, UV8b_3294, UV8b_3097, UV8b_3295, UV8b_2582, UV8b_1028, UV8b_1063, UV8b_1123, UV8b_3236, UV8b_56, UV8b_1411, UV8b_487, UV8b_724, UV8b_725
Mixed, incl. Monobactam biosynthesis, and Negative regulation of mitochondrion organization: UV8b_7631, UV8b_6965, UV8b_7006, UV8b_6913, UV8b_6389, UV8b_4288, UV8b_4393, UV8b_4243, UV8b_3288, UV8b_4989, UV8b_2742, UV8b_4735, UV8b_3503, UV8b_1409, UV8b_3294, UV8b_3097, UV8b_3295, UV8b_1028, UV8b_1123, UV8b_3236, UV8b_56, UV8b_1411, UV8b_487, UV8b_724, UV8b_725
Monobactam biosynthesis, and Gluconeogenesis: UV8b_6913, UV8b_4288, UV8b_4243, UV8b_3288, UV8b_2742, UV8b_3294, UV8b_3097, UV8b_3295, UV8b_1028, UV8b_56, UV8b_1411
Monobactam biosynthesis, and Gluconeogenesis: UV8b_4288, UV8b_4243, UV8b_3288, UV8b_3295, UV8b_1411
Mixed, incl. Negative regulation of mitochondrion organization, and Negative regulation of autophagy: UV8b_7631, UV8b_6965, UV8b_7006, UV8b_4393, UV8b_4989, UV8b_4735, UV8b_3503, UV8b_1123, UV8b_3236, UV8b_487, UV8b_724, UV8b_725
Mostly uncharacterized, incl. Sterile alpha motif.: UV8b_7631, UV8b_6965, UV8b_7006, UV8b_4393, UV8b_4735, UV8b_1123
Choline/ethanolamine kinase, and Monobactam biosynthesis: UV8b_7260, UV8b_3307, UV8b_3639, UV8b_2582, UV8b_1063
Mixed, incl. Type I phosphodiesterase / nucleotide pyrophosphatase, and Pal1 cell morphology protein: UV8b_8295, UV8b_7118, UV8b_6323, UV8b_1599, UV8b_923, UV8b_3675
Peptide transport, and POT family: UV8b_7453, UV8b_3796, UV8b_4852, UV8b_4834, UV8b_2411, UV8b_3839, UV8b_1757, UV8b_3422, UV8b_146, UV8b_1780, UV8b_2031, UV8b_53, UV8b_63, UV8b_40, UV8b_70, UV8b_355
POT family, and Peptide transport: UV8b_7453, UV8b_3796, UV8b_4852, UV8b_4834, UV8b_2411, UV8b_3839, UV8b_1757, UV8b_3422, UV8b_53, UV8b_40, UV8b_355
POT family, and Bacterial exopeptidase dimerisation domain: UV8b_3796, UV8b_4852, UV8b_2411, UV8b_3839, UV8b_40, UV8b_355
Mixed, incl. Tubulin complex assembly, and Inner kinetochore: UV8b_6142, UV8b_8090, UV8b_7965, UV8b_6173, UV8b_5407, UV8b_5259, UV8b_6795, UV8b_5403, UV8b_6831, UV8b_5399, UV8b_4304, UV8b_5400, UV8b_4548, UV8b_5253, UV8b_2645, UV8b_2122, UV8b_2123, UV8b_3860, UV8b_873, UV8b_2354, UV8b_2060, UV8b_758, UV8b_759, UV8b_1653
Tubulin complex assembly, and Inner kinetochore: UV8b_8090, UV8b_7965, UV8b_5407, UV8b_5259, UV8b_6795, UV8b_5403, UV8b_5399, UV8b_4304, UV8b_5400, UV8b_4548, UV8b_2645, UV8b_2122, UV8b_2123, UV8b_3860, UV8b_873, UV8b_2060, UV8b_758, UV8b_759
Tubulin complex assembly, and Kinetochore adaptor activity: UV8b_7965, UV8b_5407, UV8b_6795, UV8b_5403, UV8b_5399, UV8b_4304, UV8b_5400, UV8b_4548, UV8b_2645, UV8b_873, UV8b_2060, UV8b_758, UV8b_759
Post-chaperonin tubulin folding pathway, and Kinetochore adaptor activity: UV8b_7965, UV8b_6795, UV8b_4304, UV8b_2645, UV8b_873, UV8b_2060
Inner kinetochore: UV8b_8090, UV8b_5259, UV8b_2122, UV8b_2123, UV8b_3860
Mixed, incl. Protein secretion, and Prenylation: UV8b_6142, UV8b_6173, UV8b_6831, UV8b_5253, UV8b_1653
Mixed, incl. L-methionine salvage from S-adenosylmethionine, and Inositol phosphate dephosphorylation: UV8b_8285, UV8b_8367, UV8b_8132, UV8b_6035, UV8b_8112, UTR4, UV8b_6000, UV8b_7868, UV8b_7201, UV8b_6268, UV8b_5478, UV8b_6589, UV8b_7062, UV8b_5240, UV8b_4273, UV8b_4961, UV8b_4364, UV8b_5859, UV8b_3227, UV8b_4639, UV8b_4275, UV8b_4469, MRI1, UV8b_5308, UV8b_3228, UV8b_4214, UV8b_2727, UV8b_2207, MDE1, UV8b_3954, UV8b_3545, UV8b_3226, UV8b_2765, UV8b_1591, UV8b_901, UV8b_550, UV8b_655
Mixed, incl. Inositol phosphate dephosphorylation, and Major facilitator, sugar transporter-like: UV8b_8285, UV8b_8367, UV8b_6035, UV8b_8112, UV8b_6000, UV8b_7868, UV8b_7201, UV8b_7062, UV8b_5240, UV8b_4961, UV8b_4364, UV8b_3227, UV8b_4639, UV8b_4469, UV8b_5308, UV8b_3228, UV8b_4214, UV8b_2727, UV8b_2207, UV8b_3954, UV8b_3545, UV8b_3226, UV8b_1591, UV8b_901, UV8b_550
Mixed, incl. Inositol phosphate dephosphorylation, and Quorum sensing: UV8b_8367, UV8b_6035, UV8b_8112, UV8b_7868, UV8b_7062, UV8b_4364, UV8b_3227, UV8b_4469, UV8b_5308, UV8b_3228, UV8b_4214, UV8b_2727, UV8b_3226, UV8b_1591, UV8b_901, UV8b_550
Inositol monophosphatase family, and Inositol biosynthetic process: UV8b_4364, UV8b_3228, UV8b_4214, UV8b_2727, UV8b_901
Sodium:solute symporter family, and Rab-GAP-TBC domain: UV8b_8367, UV8b_7868, UV8b_7062, UV8b_4469, UV8b_1591
CTLA4 inhibitory signaling: UV8b_6484, UV8b_4010, UV8b_4011, UV8b_324, UV8b_410
Plasma membrane selenite transport, and Solute:sodium symporter activity: UV8b_8285, UV8b_4961, UV8b_4639, UV8b_3954, UV8b_3545
Mixed, incl. L-methionine salvage from S-adenosylmethionine, and Haloacid dehalogenase-like hydrolase: UV8b_8132, UTR4, UV8b_6268, UV8b_5478, UV8b_4273, UV8b_5859, UV8b_4275, MRI1, MDE1, UV8b_2765
